Pyruvate metabolism in Donghicola eburneus DSM 29127
Subsystem of EMBL GEMs Donghicola eburneus DSM 29127, a genome-scale metabolic model of Donghicola eburneus DSM 29127. It holds 9 reactions and 10 genes.
The model file names no subsystems; reactions are grouped by the subsystem or pathway that their identifiers have in BiGG, VMH, KEGG or MetaCyc, so a group may be only a fragment of its pathway.

reaction | equation | compartment | EC | gene rule | PMID
Acetate kinase | Acetate + ATP <-> Acetyl phosphate + ADP | cytosol | 2.7.2.15 | WP_072706337.1 | -
Phosphotransacetylase | Acetyl-CoA + Phosphate <-> Acetyl phosphate + CoA | cytosol | 2.3.1.8 | WP_072706338.1 | -
Acetyl-CoA synthetase | Acetate + ATP + CoA -> Acetyl-CoA + AMP + Diphosphate | cytosol | 6.2.1.1 | WP_072706312.1 | -
Aldose reductase (acetol) | Acetol + H+ + NADPH -> (S)-Propane-1,2-diol + NADP+ | cytosol | - | WP_092464832.1 | -
D-Lactaldehyde NAD+ oxidoreductase (glutathione-formylating) | Reduced glutathione + D-Lactaldehyde + NAD+ <-> H+ + (R)-S-Lactoylglutathione + NADH | cytosol | - | WP_072706167.1 | -
Oxaloacetate decarboxylase | H+ + Oxaloacetate -> CO2 + Pyruvate | cytosol | 4.1.1.3 | WP_072706989.1 | -
Pyruvate flavodoxin oxidoreductase | CoA + H+ + Pyruvate + Flavodoxin (oxidized) - obsolete -> Acetyl-CoA + CO2 + Flavodoxin (reduced) - obsolete | cytosol | 1.2.7.-, 1.2.7.1 | WP_072705495.1 and WP_072706244.1 | -
Alcohol dehydrogenase  reverse rxn  acetaldehyde   ethanol | Acetaldehyde + H+ + NADH -> Ethanol + NAD+ | cytosol | 1.1.1.71 | WP_072702642.1 or WP_092464044.1 | -
Alcohol dehydrogenase (ethanol) | Ethanol + NAD+ <-> Acetaldehyde + H+ + NADH | cytosol | 1.1.1.71 | WP_072702642.1 or WP_072706167.1 or WP_092464044.1 | -

Genes: WP_072706337.1, WP_072706312.1, WP_072702642.1, WP_092464044.1, WP_072706167.1, WP_092464832.1, WP_072706989.1, WP_072705495.1, WP_072706244.1, WP_072706338.1